Organism: Beta vulgaris

Inferred computationally, by protein orthology, from the curated rice pathway; names of forms and residue numbers follow that pathway's proteins.

Steps, following the curated links (steps without a link are placed after those that make their inputs):

Step 1: Fungal recognition by LYP6 step 3: activation of Rac1
GTP [cytosol] + Rac1GTPase:GDP [plasma membrane] => GDP [cytosol] + Rac1GTPase:GTP [plasma membrane]
Catalysed by: chitin:LYP6:phospho-CERK1:RacGEF1 [plasma membrane], guanyl-nucleotide exchange factor activity
Where:
  Rac1GTPase:GDP = complex of RAC1 (LOC104902245), GDP
  Rac1GTPase:GTP = complex of RAC1 (LOC104902245)
  chitin:LYP6:phospho-CERK1:RacGEF1 = complex of chitin:LYP6, Homologues of phosphorylated-CERK1, Ghost homologue of RacGEF1
  chitin:LYP6 = complex of Ghost homologue of LYP6, chitin (from fungal pathogen)
  chitin (from fungal pathogen) = complex of GlcNAc
  GlcNAc = aldehydo-N-acetyl-D-glucosamine
  Homologues of phosphorylated-CERK1 = any of phospho-phosphorylated-CERK1 (LOC104893160), phospho-phosphorylated-CERK1 (LOC104886605), phospho-phosphorylated-CERK1 (LOC104898219), phospho-phosphorylated-CERK1 (LOC104893162)
  phospho-phosphorylated-CERK1 (LOC104893160): with phosphorylated residue
  phospho-phosphorylated-CERK1 (LOC104886605): with phosphorylated residue
  phospho-phosphorylated-CERK1 (LOC104898219): with phosphorylated residue
  phospho-phosphorylated-CERK1 (LOC104893162): with phosphorylated residue
Leads to: step 7

Step 2: Fungal recognition by LYP4 step 3: activation of Rac1
GTP [cytosol] + Rac1GTPase:GDP [plasma membrane] => GDP [cytosol] + Rac1GTPase:GTP [plasma membrane]
Catalysed by: chitin:LYP4:phospho-CERK1:RacGEF1 [plasma membrane], guanyl-nucleotide exchange factor activity
Where:
  chitin:LYP4:phospho-CERK1:RacGEF1 = complex of chitin:LYP4, Homologues of phosphorylated-CERK1, Ghost homologue of RacGEF1
  chitin:LYP4 = complex of Ghost homologue of LYP4, chitin (from fungal pathogen)
Leads to: step 7

Step 3: Fungal recognition Step 3: activation of Rac1 by Chitin: CEBiP:-phospho-CERK1:RacGEF1
GTP [cytosol] + 2 Rac1GTPase:GDP [plasma membrane] => GDP [cytosol] + Rac1GTPase:GTP [plasma membrane]
Catalysed by: Chitin:CEBiP:PhosCERK1:RacGEF1 [plasma membrane], guanyl-nucleotide exchange factor activity
Where:
  Chitin:CEBiP:PhosCERK1:RacGEF1 = complex of Ghost homologue of RacGEF1, Homologues of phosphorylated-CERK1, 2xCEBiP:Chitin
  2xCEBiP:Chitin = complex of 2 Ghost homologue of CEBiP, chitin (from fungal pathogen)
Leads to: step 7

Step 4: Bacterial pathogen recognition by LYP4 step 3: activation of Rac1
GTP [cytosol] + Rac1GTPase:GDP [plasma membrane] => GDP [cytosol] + Rac1GTPase:GTP [plasma membrane]
Catalysed by: peptidoglycan:LYP4:Phospho-CERK1:RacGEF1: [plasma membrane], guanyl-nucleotide exchange factor activity
Where:
  peptidoglycan:LYP4:Phospho-CERK1:RacGEF1: = complex of peptidoglycan:LYP4, Homologues of phosphorylated-CERK1, Ghost homologue of RacGEF1
  peptidoglycan:LYP4 = complex of Ghost homologue of LYP4, Peptidoglycan (from bacterial pathogen)
  Peptidoglycan (from bacterial pathogen) = complex of peptidoglycan
  peptidoglycan (as a complex) = complex of peptidoglycan
Leads to: step 7

Step 5: dephosphorylation of Rac1:GTP
GDP [cytosol] + Rac1GTPase:GTP [plasma membrane] => GTP [cytosol] + Rac1GTPase:GDP [plasma membrane]
Activators (+): LOC104890090 [nucleoplasm]

Step 6: Bacterial recognition by LYP6 step3:activation of Rac1 by LYP6:phospho-CERK1:RacGEF1
GTP [cytosol] + Rac1GTPase:GDP [plasma membrane] => GDP [cytosol] + Rac1GTPase:GTP [plasma membrane]
Catalysed by: peptidoglycan:LYP6:phospho-CERK1:RacGEF1: [plasma membrane], GTP-dependent protein kinase activity (EC 2.7.11)
Where:
  peptidoglycan:LYP6:phospho-CERK1:RacGEF1: = complex of peptidoglycan:LYP6, Homologues of phosphorylated-CERK1, Ghost homologue of RacGEF1
  peptidoglycan:LYP6 = complex of Ghost homologue of LYP6, Peptidoglycan (from bacterial pathogen)
Leads to: step 7

Step 7: RBOHB generate superoxide in plasma membrane in response to biotic stress
O2 + NADPH => NADP+ + H+ + O2.-
Location: cytosol
Catalysed by: phospho-phosphorylated-RBOHB (LOC104890306) [plasma membrane], oxidoreductase activity, acting on NAD(P)H (EC 1.6)
Where:
  O2.- = superoxide
  phospho-phosphorylated-RBOHB (LOC104890306): with phosphorylated residue

Step 8: phosphorylation of SPL11
SPL11 (LOC104900131) => phospho-phosphorylated-SPL11 (LOC104900131)
Location: nucleoplasm
Catalysed by: LOC104890090, protein kinase activity
Where:
  phospho-phosphorylated-SPL11 (LOC104900131): with phosphorylated residue

Step 9: ubiquitination of SPIN6
LOC104890090 => LOC104890090 {ubiquitinylated lysine}
Location: nucleoplasm
Catalysed by: phospho-phosphorylated-SPL11 (LOC104900131), ubiquitin-ubiquitin ligase activity

Step 10: Superoxide dismutase cytosol
H+ + O2.- => O2 + H2O2
Location: cytosol
Catalysed by: LOC104891015, superoxide dismutase copper chaperone activity
Follows, from another pathway: RBOHs generate superoxide from oxygen in plasma membrane
Leads on, in another pathway, to: Catalase cytosol

Step 11: phosphorylation of RBOHB by SDS2 complex
RBOHB (LOC104890306) => phospho-phosphorylated-RBOHB (LOC104890306)
Location: plasma membrane
Catalysed by: phospho-phosphorylated-RLCK176 (LOC104900105) [cytosol], protein kinase activity
Where:
  phospho-phosphorylated-RLCK176 (LOC104900105): with phosphorylated residue

Members (10): LOC104886605, LOC104890090, LOC104890306, LOC104891015, LOC104893160, LOC104893162, LOC104898219, LOC104900105, LOC104900131, LOC104902245

These steps make up the pathway: Recognition of fungal and bacterial pathogens and immunity response
Plant Reactome R-BVU-9611432; GO: response to stress (GO:0006950)

Parent pathway: Responses to stimuli: biotic stimuli and stresses